Organism: Camponotus floridanus. Proteins placed by automatic annotation (unreviewed entries).

Sub-pathway: xanthine from guanine
Step 1 of 1: guanine deaminase (EC 3.5.4.3). Genes: EAG_04594 (E2A4V0), EAG_04595 (E2A4V1)
  guanine + H2O + H(+) = xanthine + NH4(+) [RHEA:14665]

Not placed at a step:
Other members. Genes: EAG_06050 (E2A330), EAG_04593 (E2A4U9), EAG_03375 (E2ARJ0)

Pathway: guanine degradation (purine metabolism) in Camponotus floridanus.
